One subsystem of EMBL GEMs Endomicrobium proavitum Rsa215, a genome-scale metabolic model of Endomicrobium proavitum Rsa215: 9 reactions and 9 genes.
The model file names no subsystems; reactions are grouped by the subsystem or pathway that their identifiers have in BiGG, VMH, KEGG or MetaCyc, so a group may be only a fragment of its pathway.

- H2O + L-Histidinol phosphate → L-Histidinol + Phosphate in the cytosol. Histidinol-phosphatase (EC 3.1.3.15), encoded by WP_052569741.1 or WP_052570163.1.
- H2O + L-Histidinol + 2 NAD+ → 3 H+ + L-Histidine + 2 NADH in the cytosol. Histidinol dehydrogenase (EC 1.1.1.23), encoded by WP_082121469.1.
- ATP + Alpha-D-Ribose 5-phosphate ⇌ AMP + H+ + 5-Phospho-alpha-D-ribose 1-diphosphate in the cytosol. Phosphoribosylpyrophosphate synthetase (EC 2.7.6.1), encoded by WP_052571268.1.
- ATP + 5-Phospho-alpha-D-ribose 1-diphosphate → Diphosphate + 1-(5-Phosphoribosyl)-ATP in the cytosol. ATP phosphoribosyltransferase (EC 2.4.2.17), encoded by WP_052571312.1.
- H2O + 1-(5-Phosphoribosyl)-ATP → H+ + Diphosphate + 1-(5-Phosphoribosyl)-AMP in the cytosol. Phosphoribosyl-ATP pyrophosphatase (EC 3.6.1.31), encoded by WP_052570169.1.
- H2O + 1-(5-Phosphoribosyl)-AMP → 1-(5-Phosphoribosyl)-5-[(5-phosphoribosylamino)methylideneamino]imidazole-4-carboxamide in the cytosol. Phosphoribosyl-AMP cyclohydrolase (EC 3.5.4.19), encoded by WP_052570169.1.
- 1-(5-Phosphoribosyl)-5-[(5-phosphoribosylamino)methylideneamino]imidazole-4-carboxamide ⇌ 5-[(5-phospho-1-deoxyribulos-1-ylamino)methylideneamino]-1-(5-phosphoribosyl)imidazole-4-carboxamide in the cytosol. 1-(5-phosphoribosyl)-5-[(5-phosphoribosylamino)methylideneamino)imidazole-4-carboxamide isomerase (EC 5.3.1.16), encoded by WP_052570166.1.
- L-Glutamine + 5-[(5-phospho-1-deoxyribulos-1-ylamino)methylideneamino]-1-(5-phosphoribosyl)imidazole-4-carboxamide → 5-Amino-1-(5-Phospho-D-ribosyl)imidazole-4-carboxamide + D-erythro-1-(Imidazol-4-yl)glycerol 3-phosphate + L-Glutamate + H+ in the cytosol. Imidazole-glycerol-3-phosphate synthase (EC 4.1.3.-), encoded by WP_052570168.1 or (WP_052570165.1 and WP_052570168.1).
- D-erythro-1-(Imidazol-4-yl)glycerol 3-phosphate → H2O + 3-(Imidazol-4-yl)-2-oxopropyl phosphate in the cytosol. Imidazoleglycerol-phosphate dehydratase (EC 4.2.1.19), encoded by WP_052570163.1.

Subsystem: Histidine metabolism